Organism: Homo sapiens
Evidence: text mining, prediction, high-throughput screens or automatic expansion of pathway diagrams; not curated as such by hand

Text-mined or predicted regulation:
1. FOS (Protein c-Fos) regulates transcription of [this gene product] [PAZAR, DoRothEA confidence D; PMID 20139302]
2. Transcription factors without a cited paper, each regulates transcription of [this gene product]: CEBPA, CTCF, EGR1, MITF, TFAP2C [PAZAR, DoRothEA confidence D]; ESR1, FOXA1 [JASPAR, PAZAR, DoRothEA confidence C]; MBD2 [ReMap, DoRothEA confidence D]; REST [ENCODE-proximal]

Intercellular roles and location: intracellular, transmembrane

Target: CCNP
Identifier: Q9H8S5
Protein name: Cyclin-P